Pathway: Homologous recombination - Eublepharis macularius (Leopard gecko)
KEGG pathway emc03440
Organism: Eublepharis macularius (Leopard gecko) (Eukaryotes > Animals > Reptiles > Squamata)
Derived from the reference map by orthology, which does not show that the pathway is active here.
Class: Genetic Information Processing > Replication and repair

Homologous recombination (HR) is essential for the accurate repair of DNA double-strand breaks (DSBs), potentially lethal lesions. HR takes place in the late S-G2 phase of the cell cycle and involves the generation of a single-stranded region of DNA, followed by strand invasion, formation of a Holliday junction, DNA synthesis using the intact strand as a template, branch migration and resolution. It is investigated that RecA/Rad51 family proteins play a central role. The breast cancer susceptibility protein Brca2 and the RecQ helicase BLM (Bloom syndrome mutated) are tumor suppressors that maintain genome integrity, at least in part, through HR.

## Interactions and regulation (reference wiring, genes placed by orthology)
  ATM phosphorylates BRCA1.
  BRCA1 binds BRIP1, RBBP8, PALB2 and ABRAXAS1.
  BRCA1 is linked to BRCA2 and SEM1 (relation type not given).
  RBBP8 binds MRE11.
  BRIP1 binds TOPBP1.
  BRCA2 binds SEM1.
  PALB2 binds BRCA2.
  RAD50 binds MRE11 and RBBP8.
  RAD50 is linked to NBN (relation type not given).
  BABAM1 binds BABAM2, BRCC3 and ABRAXAS1.
  BABAM1 is linked to UIMC1 (relation type not given).
  SYCP3 inhibits BRCA2.

## Genes
  PNPT1 (129342271): polyribonucleotide nucleotidyltransferase 1, mitochondrial [K00962; EC 2.7.7.8]
  CDK1 (129332172): cyclin-dependent kinase 1 [K02087; EC 2.7.11.22, 2.7.11.23]
  CDK2 (129346115): cyclin-dependent kinase 2 [K02206; EC 2.7.11.22]
  MCM5 (129335825): DNA replication licensing factor MCM5 [K02209; EC 5.6.2.3]
  MCM7 (129330505): DNA replication licensing factor MCM7 [K02210; EC 5.6.2.3]
  MCM4 (129333725): DNA replication licensing factor MCM4 isoform X1 [K02212; EC 5.6.2.3]
  CHEK1 (129342148): serine/threonine-protein kinase Chk1 [K02216; EC 2.7.11.1]
  POLD1 (129338782): DNA polymerase delta catalytic subunit [K02327; EC 2.7.7.7]
  POLD2 (129342600): DNA polymerase delta subunit 2 [K02328]
  MCM2 (129328121): DNA replication licensing factor MCM2 [K02540; EC 5.6.2.3]
  MCM3 (129328670): DNA replication licensing factor MCM3 isoform X1 [K02541; EC 5.6.2.3]
  MCM6 (129325262): DNA replication licensing factor MCM6 [K02542; EC 5.6.2.3]
  RAD1 (129334648): cell cycle checkpoint protein RAD1 isoform X1 [K02830; EC 3.1.11.2]
  SSBP1 (129335985): single-stranded DNA-binding protein, mitochondrial [K03111]
  TOP3A (129340224): DNA topoisomerase 3-alpha isoform X1 [K03165; EC 5.6.2.1]
  TOP3B (129341261): DNA topoisomerase 3-beta-1 [K03165; EC 5.6.2.1]
  POLD3 (129325828): DNA polymerase delta subunit 3 [K03504]
  POLD4 (129324586): DNA polymerase delta subunit 4 [K03505]
  TP53 (129340394): cellular tumor antigen p53 [K04451]
  RAD51 (129323856): DNA repair protein RAD51 homolog 1 isoform X1 [K04482]
  ATM (129325508): serine-protein kinase ATM [K04728; EC 2.7.11.1]
  ATR (129332391): serine/threonine-protein kinase ATR [K06640; EC 2.7.11.1]
  CHEK2 (129341075): serine/threonine-protein kinase Chk2 isoform X1 [K06641; EC 2.7.11.1]
  RAD17 (129334555): cell cycle checkpoint protein RAD17 isoform X1 [K06662]
  RPA1 (129345002): replication protein A 70 kDa DNA-binding subunit [K07466]
  MLH1 (129337411): DNA mismatch repair protein Mlh1 isoform X1 [K08734]
  MSH6 (129333832): DNA mismatch repair protein Msh6 isoform X1 [K08737]
  BRCA2 (129326287): LOW QUALITY PROTEIN: breast cancer type 2 susceptibility protein [K08775]
  MUS81 (129333370): crossover junction endonuclease MUS81 [K08991; EC 3.1.22.-]
  UBE2N (129335721): ubiquitin-conjugating enzyme E2 N [K10580; EC 2.3.2.23]
  HERC2 (129325539): E3 ubiquitin-protein ligase HERC2 [K10595; EC 2.3.2.26]
  BRCA1 (129339088): breast cancer type 1 susceptibility protein [K10605; EC 2.3.2.27]
  RAD18 (129328551): E3 ubiquitin-protein ligase RAD18 isoform X1 [K10627; EC 2.3.2.27]
  RNF8 (129328714): E3 ubiquitin-protein ligase RNF8 isoform X1 [K10667; EC 2.3.2.27]
  UBE2V1 (129331389): ubiquitin-conjugating enzyme E2 variant 1 isoform X1 [K10704]
  UBE2V2 (129333625): ubiquitin-conjugating enzyme E2 variant 2 isoform X1 [K10704]
  TOPBP1 (129337705): DNA topoisomerase 2-binding protein 1 isoform X1 [K10728]
  RECQL4 (129333373): ATP-dependent DNA helicase Q4 [K10730; EC 5.6.2.4]
  RPA2 (129343328): replication protein A 32 kDa subunit [K10739]
  RPA3 (129337670): replication protein A 14 kDa subunit [K10740]
  DNA2 (129332113): DNA replication ATP-dependent helicase/nuclease DNA2 [K10742; EC 5.6.2.3, 3.1.-.-]
  EXO1 (129334786): exonuclease 1 [K10746; EC 3.1.-.-]
  LIG1 (129340106): DNA ligase 1 [K10747; EC 6.5.1.1, 6.5.1.6, 6.5.1.7]
  MRE11 (129326159): double-strand break repair protein MRE11 [K10865]
  RAD50 (129327378): DNA repair protein RAD50 [K10866; EC 3.6.-.-]
  NBN (129333626): nibrin [K10867]
  RAD51B (129324504): DNA repair protein RAD51 homolog 2 isoform X1 [K10869]
  RAD51C (129344674): DNA repair protein RAD51 homolog 3 isoform X1 [K10870]
  RAD51D (129344975): DNA repair protein RAD51 homolog 4 isoform X1 [K10871]
  RAD52 (129335914): DNA repair protein RAD52 homolog isoform X1 [K10873]
  RAD54L (129331318): DNA repair and recombination protein RAD54-like [K10875; EC 5.6.2.-]
  RAD54B (129333873): DNA repair and recombination protein RAD54B [K10877; EC 5.6.2.-]
  XRCC2 (129337791): DNA repair protein XRCC2 [K10879]
  XRCC3 (129323901): DNA repair protein XRCC3 [K10880]
  SEM1 (129337206): 26S proteasome complex subunit SEM1 isoform X1 [K10881]
  EME1 (129327422): crossover junction endonuclease EME1 [K10882; EC 3.1.22.-]
  FANCM (129324453): Fanconi anemia group M protein [K10896]
  PALB2 (129338986): partner and localizer of BRCA2 [K10897]
  WRN (129334186): bifunctional 3'-5' exonuclease/ATP-dependent helicase WRN isoform X1 [K10900; EC 5.6.2.4]
  BLM (129345445): recQ-like DNA helicase BLM [K10901; EC 5.6.2.4]
  RECQL5 (129327477): ATP-dependent DNA helicase Q5 [K10902; EC 5.6.2.4]
  HUS1 (129337737): checkpoint protein HUS1 isoform X1 [K10903]
  ATRIP (129328964): ATR-interacting protein isoform X1 [K10905]
  RMI1 (129334795): recQ-mediated genome instability protein 1 [K10990]
  RAD9A (129323843): cell cycle checkpoint control protein RAD9A [K10994; EC 3.1.11.2]
  RTEL1 (129330543): regulator of telomere elongation helicase 1 [K11136; EC 5.6.2.3]
  129326207: histone H2A, sperm-like [K11251]
  129327454: histone H2A type 2-B-like [K11251]
  129327475: core histone macro-H2A.1 isoform X1 [K11251]
  129329007: histone H2A-like [K11251]
  129329035: histone H2A-like [K11251]
  129332333: core histone macro-H2A.2 isoform X1 [K11251]
  129335468: histone H2A-beta, sperm-like [K11251]
  129336643: histone H2A.Z [K11251]
  129338184: histone H2A-IV [K11251]
  129338186: histone H2A type 2-C-like [K11251]
  129338594: histone H2A type 2-C-like isoform X1 [K11251]
  129340739: histone H2A type 2-C-like [K11251]
  129341868: histone H2A.V [K11251]
  129342170: histone H2A-beta, sperm [K11251]
  129346045: histone H2A type 2-C [K11251]
  129346134: histone H2A type 2-B [K11251]
  129346174: histone H2A type 2-C [K11251]
  PDS5B (129325947): sister chromatid cohesion protein PDS5 homolog B isoform X1 [K11267]
  PDS5A (129336552): sister chromatid cohesion protein PDS5 homolog A isoform X1 [K11267]
  129327702: histone H1.11L-like [K11275]
  129328248: histone H1.10 [K11275]
  129336069: histone H1.03-like [K11275]
  129336227: histone H1.0 [K11275]
  129338439: histone H1-like [K11275]
  129338440: histone H1-like [K11275]
  129340449: histone H1-like [K11275]
  129340450: histone H1-like [K11275]
  BRCC3 (129341735): lys-63-specific deubiquitinase BRCC36 [K11864; EC 3.4.19.-]
  BABAM2 (129337997): BRISC and BRCA1-A complex member 2 isoform X1 [K12173]
  SLX1A (129340563): structure-specific endonuclease subunit SLX1 [K15078; EC 3.6.1.-]
  PIF1 (129330996): ATP-dependent DNA helicase PIF1 isoform X1 [K15255; EC 5.6.2.3]
  GEN1 (129332905): flap endonuclease GEN homolog 1 [K15338; EC 3.1.-.-]
  BRIP1 (129344944): Fanconi anemia group J protein [K15362; EC 5.6.2.3]
  129332569: recQ-mediated genome instability protein 2-like [K15365]
  129342588: recQ-mediated genome instability protein 2-like [K15365]
  PIAS4 (129331447): E3 SUMO-protein ligase PIAS4 isoform X1 [K16065; EC 2.3.2.27]
  SYCP3 (129335555): synaptonemal complex protein 3 [K19528]
  RBBP8 (129333729): DNA endonuclease RBBP8 isoform X1 [K20773; EC 3.1.-.-]
  ABRAXAS1 (129337020): BRCA1-A complex subunit Abraxas 1 isoform X1 [K20774]
  UIMC1 (129327490): BRCA1-A complex subunit RAP80 isoform X1 [K20775]
  BABAM1 (129329676): BRISC and BRCA1-A complex member 1 [K20776]
  RNF168 (129332780): E3 ubiquitin-protein ligase RNF168 [K20779; EC 2.3.2.31]
  TP53BP1 (129345155): tumor suppressor p53-binding protein 1 [K20915]
  NSMCE2 (129333240): E3 SUMO-protein ligase NSE2 [K22756; EC 2.3.2.-]
  FIGNL1 (129337642): fidgetin-like protein 1 [K22766; EC 5.6.2.-]
  SMC5 (129334743): structural maintenance of chromosomes protein 5 isoform X1 [K22803]
  SMC6 (129327146): structural maintenance of chromosomes protein 6 [K22804]
  SPIDR (129333461): DNA repair-scaffolding protein [K22806]
  NSMCE1 (129338646): non-structural maintenance of chromosomes element 1 homolog [K22817; EC 2.3.2.27]
  129338067: non-structural maintenance of chromosomes element 3 homolog isoform X1 [K22823]
  NSMCE4A (129331665): non-structural maintenance of chromosomes element 4 homolog A [K22825]
  ZSWIM7 (129345039): zinc finger SWIM domain-containing protein 7 [K25770]
  SWSAP1 (129346293): ATPase SWSAP1 isoform X1 [K25771]
  SLF1 (129334892): SMC5-SMC6 complex localization factor protein 1 isoform X1 [K26126]
  SLF2 (129332461): SMC5-SMC6 complex localization factor protein 2 [K26127]
